7,8-dihydroneopterin triphosphate biosynthesis in Desulfomicrobium norvegicum

Class: Cofactor biosynthesis. Proteins placed by automatic annotation (unreviewed entries).

Sub-pathway: 7,8-dihydroneopterin triphosphate from GTP
Step 1 of 1: GTP cyclohydrolase I (EC 3.5.4.16). Genes: folE2 (SAMN05421830_102268, A0A8G2C175)
  GTP + H2O = 7,8-dihydroneopterin 3'-triphosphate + formate + H(+) [RHEA:17473]
